Gut microbiome atlas model msp_0780: Exchange and demand reactions
Organism: unclassified Lachnoclostridium (metagenomic species pangenome msp_0780)
130 reactions.

Boundary reactions, boundary, both ways: Cl-; Cu2+; Mg; Ca2+; H2O; H2; Fe2+; fe3; L-Alanine; L-Arginine; L-Asparagine; L-Aspartate; L-Cysteine; L-Glutamate; L-Glutamine; L-Histidine; L-Isoleucine; L-Leucine; L-Lysine; L-Methionine; L-Phenylalanine; L-Threonine; L-Tryptophan; L-Tyrosine; L-Valine; Glycine; L-Proline; Mn2+; Co2+; Folate; H+; Zn2+; L-Serine.

Boundary reactions, boundary, closed by default: Sulfate; NH3; Nitrite; O2; H2S; Amylotriose; BIOT; Cytidine; Cytosine; D-Alanine; Deoxyguanosine; Deoxyinosine; Deoxyuridine; D-Serine; Glycerol; GSH; Guanine; Homocysteine; L-Inositol; Ornithine; PPi; XAN; 5'-Deoxyadenosine; Calomide; Cbl; Citrate; Cys-Gly; Glycolaldehyde; Maltohexaose; Methanol; N-Acetyl-D-glucosamine; PM; Putrescine; Sorbitol; Spermidine; Taurine; Thiamin; Adenine; Nicotinamide; D-Glutamate; N-Acetyl-D-mannosamine; Siroheme; Menaquinone 7; 2-Demethylmenaquinone 8; Menaquinone 8; Ubiquinone-8; Neu5Ac; Nicotinamide ribonucleotide; 1,2-Diacyl-sn-glycerol dioctadecanoyl; L-Fucose; Arabinan; Amylose; Melitose; H2O2; Sulfite.

Boundary reactions, boundary, leaves the system: Biomass; Butyrate; D-Lactate; Ethanol; Formate; L-Lactate; Propionate; CO2; Acetate; Succinate; Acetaldehyde; Choline; Acetoacetate; Fumarate; indol; Isovaleric acid.

Boundary reactions, boundary, enters the system: Phosphate; D-Glucose; Adenosine; AMP; Deoxyadenosine; Deoxycytidine; D-Ribose; Heme; HYXN; Inosine; LACT; L-Arabinose; Maltose; Niacin; Pyridoxal; Riboflavin; Sucrose; Thymidine; Thyminose; Uracil; Uridine; PAN; D-Fructose; D-Mannose; beta D-Galactose; Starch.